Organism: Mycolicibacterium frederiksbergense. Proteins placed by automatic annotation (unreviewed entries).

Sub-pathway: prephenate from chorismate
Step 1 of 1: chorismate mutase (EC 5.4.99.5). Genes: EXE63_05180 (A0A6H0S206)
  chorismate = prephenate [RHEA:13897]

Pathway: prephenate biosynthesis (metabolic intermediate biosynthesis) in Mycolicibacterium frederiksbergense.
